Pathway: Valine, leucine and isoleucine biosynthesis - Sellimonas catena
KEGG pathway scaz00290
Organism: Sellimonas catena (Prokaryotes > Bacteria > Clostridia > Sellimonas)
The steps and any description are KEGG's general ones. This genome's genes are matched to them by orthology.
Only part of this genome's gene assignments is listed here.
Class: Metabolism > Amino acid metabolism

Valine/isoleucine biosynthesis, pyruvate => valine / 2-oxobutanoate => isoleucine (module M00019, complete in this genome)
1. Pyruvate => (S)-2-Acetolactate. (S)-2-Acetolactate + CO2 <=> 2 Pyruvate (R00226, EC 2.2.1.6). Catalysed by acetolactate synthase I/II/III large subunit: ilvB (ACI3DN_12235), ilvB (ACI3DN_15220); acetolactate synthase I/III small subunit: ilvN (ACI3DN_12240), ilvN (ACI3DN_17980).
2. (S)-2-Acetolactate <=> 3-Hydroxy-3-methyl-2-oxobutanoic acid (R05071, EC 1.1.1.86). Catalysed by ketol-acid reductoisomerase: ilvC (ACI3DN_17975).
3. 3-Hydroxy-3-methyl-2-oxobutanoic acid <=> (R)-2,3-Dihydroxy-3-methylbutanoate. (R)-2,3-Dihydroxy-3-methylbutanoate + NADP+ <=> 3-Hydroxy-3-methyl-2-oxobutanoic acid + NADPH + H+ (R04440, EC 1.1.1.86). Catalysed by ketol-acid reductoisomerase: ilvC.
Alternative to steps 2-3: (S)-2-Acetolactate => (R)-2,3-Dihydroxy-3-methylbutanoate. (R)-2,3-Dihydroxy-3-methylbutanoate + NADP+ <=> (S)-2-Acetolactate + NADPH + H+ (R04439, EC 1.1.1.86). Catalysed by ketol-acid reductoisomerase: ilvC.
4. (R)-2,3-Dihydroxy-3-methylbutanoate => 3-Methyl-2-oxobutanoic acid. (R)-2,3-Dihydroxy-3-methylbutanoate <=> 3-Methyl-2-oxobutanoic acid + H2O (R04441, EC 4.2.1.9). Catalysed by dihydroxy-acid dehydratase: ilvD (ACI3DN_07325), ilvD (ACI3DN_15225).
5. 3-Methyl-2-oxobutanoic acid => L-Valine. L-Valine + 2-Oxoglutarate <=> 3-Methyl-2-oxobutanoic acid + L-Glutamate (R01214, EC 2.6.1.42). Catalysed by branched-chain amino acid aminotransferase: ACI3DN_12245.
6. New starting compound: 2-Oxobutanoate => (S)-2-Aceto-2-hydroxybutanoate. Pyruvate + 2-Oxobutanoate <=> (S)-2-Aceto-2-hydroxybutanoate + CO2 (R08648, EC 2.2.1.6). Catalysed by acetolactate synthase I/II/III large subunit: ilvB; acetolactate synthase I/III small subunit: ilvN.
7. (S)-2-Aceto-2-hydroxybutanoate <=> (R)-3-Hydroxy-3-methyl-2-oxopentanoate (R05069, EC 1.1.1.86). Catalysed by ketol-acid reductoisomerase: ilvC.
8. (R)-3-Hydroxy-3-methyl-2-oxopentanoate <=> (R)-2,3-Dihydroxy-3-methylpentanoate. (R)-2,3-Dihydroxy-3-methylpentanoate + NADP+ <=> (R)-3-Hydroxy-3-methyl-2-oxopentanoate + NADPH + H+ (R05068, EC 1.1.1.86). Catalysed by ketol-acid reductoisomerase: ilvC.
9. (R)-2,3-Dihydroxy-3-methylpentanoate => (S)-3-Methyl-2-oxopentanoic acid. (R)-2,3-Dihydroxy-3-methylpentanoate <=> (S)-3-Methyl-2-oxopentanoic acid + H2O (R05070, EC 4.2.1.9). Catalysed by dihydroxy-acid dehydratase: ilvD.
10. (S)-3-Methyl-2-oxopentanoic acid => L-Isoleucine. L-Isoleucine + 2-Oxoglutarate <=> (S)-3-Methyl-2-oxopentanoic acid + L-Glutamate (R02199, EC 2.6.1.42). Catalysed by branched-chain amino acid aminotransferase: ACI3DN_12245.

Leucine biosynthesis, 2-oxoisovalerate => 2-oxoisocaproate (module M00432, complete in this genome)
1. 3-Methyl-2-oxobutanoic acid + Acetyl-CoA => alpha-Isopropylmalate. alpha-Isopropylmalate + CoA <=> Acetyl-CoA + 3-Methyl-2-oxobutanoic acid + H2O (R01213, EC 2.3.3.13). Catalysed by 2-isopropylmalate synthase: leuA (ACI3DN_11890).
2. alpha-Isopropylmalate <=> (2R,3S)-3-Isopropylmalate. alpha-Isopropylmalate <=> 2-Isopropylmaleate + H2O (R03968, EC 4.2.1.33). Catalysed by 3-isopropylmalate/(R)-2-methylmalate dehydratase large subunit: leuC (ACI3DN_18685); 3-isopropylmalate/(R)-2-methylmalate dehydratase small subunit: leuD (ACI3DN_18680). Then: (2R,3S)-3-Isopropylmalate <=> 2-Isopropylmaleate + H2O (R04001, EC 4.2.1.33). Catalysed by 3-isopropylmalate/(R)-2-methylmalate dehydratase large subunit: leuC; 3-isopropylmalate/(R)-2-methylmalate dehydratase small subunit: leuD.
3. (2R,3S)-3-Isopropylmalate => 4-Methyl-2-oxopentanoate. (2R,3S)-3-Isopropylmalate + NAD+ <=> (2S)-2-Isopropyl-3-oxosuccinate + NADH + H+ (R04426, EC 1.1.1.85). Catalysed by 3-isopropylmalate dehydrogenase: leuB (ACI3DN_15230). Then: 4-Methyl-2-oxopentanoate + CO2 <=> (2S)-2-Isopropyl-3-oxosuccinate (R01652). Non-enzymatic.

Isoleucine biosynthesis, pyruvate => 2-oxobutanoate (module M00535, partly present)
1. Pyruvate => (R)-2-Methylmalate. Reaction R07399.
2. (R)-2-Methylmalate => 2-Methylmaleate. (R)-2-Methylmalate <=> 2-Methylmaleate + H2O (R03896, EC 4.2.1.35). Catalysed by 3-isopropylmalate/(R)-2-methylmalate dehydratase large subunit: leuC; 3-isopropylmalate/(R)-2-methylmalate dehydratase small subunit: leuD.
3. 2-Methylmaleate => D-erythro-3-Methylmalate. 2-Methylmaleate + H2O <=> D-erythro-3-Methylmalate (R03898, EC 4.2.1.35). Catalysed by 3-isopropylmalate/(R)-2-methylmalate dehydratase large subunit: leuC; 3-isopropylmalate/(R)-2-methylmalate dehydratase small subunit: leuD.
4. D-erythro-3-Methylmalate => 2-Oxobutanoate. 2-Oxobutanoate + CO2 + NADH + H+ <=> D-erythro-3-Methylmalate + NAD+ (R00994, EC 1.1.1.85). Catalysed by 3-isopropylmalate dehydrogenase: leuB.

Further reactions
L-Threonine => 2-Oxobutanoate. L-Threonine <=> 2-Oxobutanoate + Ammonia (R00996, EC 4.3.1.19). Catalysed by threonine dehydratase: ilvA (ACI3DN_17195).
L-Leucine <=> 4-Methyl-2-oxopentanoate. L-Leucine + 2-Oxoglutarate <=> 4-Methyl-2-oxopentanoate + L-Glutamate (R01090, EC 2.6.1.42). Catalysed by branched-chain amino acid aminotransferase: ACI3DN_12245.

Modules complete in this genome
Valine/isoleucine biosynthesis, pyruvate => valine / 2-oxobutanoate => isoleucine (M00019)
Isoleucine biosynthesis, threonine => 2-oxobutanoate => isoleucine (M00570)
Leucine biosynthesis, 2-oxoisovalerate => 2-oxoisocaproate (M00432)
